Pathway: Flagellar assembly - Comamonas thiooxydans
KEGG pathway ctt02040
Organism: Comamonas thiooxydans (Prokaryotes > Bacteria > Betaproteobacteria > Comamonas)
Derived from the reference map by orthology, which does not show that the pathway is active here.
Class: Cellular Processes > Cell motility

## Genes
- CtCNB1_0457: flagellar hook-basal body complex subunit FliE [K02408]
- CtCNB1_0458: flagellar M-ring protein FliF [K02409]
- CtCNB1_0459: flagellar motor switch protein FliG [K02410]
- CtCNB1_0460: flagellar assembly protein FliH [K02411]
- CtCNB1_0461: flagellar protein export ATPase FliI [K02412; EC 7.4.2.8]
- CtCNB1_0462: flagellar export protein FliJ [K02413]
- CtCNB1_0463: hypothetical protein [K02414]
- CtCNB1_0464: flagellar basal body-associated protein FliL [K02415]
- CtCNB1_0465: flagellar motor switch protein FliM [K02416]
- CtCNB1_0466: flagellar motor switch protein FliN [K02417]
- CtCNB1_0467: hypothetical protein [K02418]
- CtCNB1_0468: flagellar biosynthetic protein FliP [K02419]
- CtCNB1_0469: flagellar biosynthetic protein FliQ [K02420]
- CtCNB1_0470: flagellar biosynthetic protein FliR [K02421]
- CtCNB1_0444: flagellar biosynthesis protein FlhA [K02400]
- CtCNB1_0443: type III secretion exporter [K02401]
- CtCNB1_0430: flagellar protein FlgA [K02386]
- CtCNB1_0431: flagellar basal-body rod protein FlgB [K02387]
- CtCNB1_2482: flagellar basal-body rod protein FlgB [K02387]
- CtCNB1_0432: flagellar basal-body rod protein FlgC [K02388]
- CtCNB1_0433: flagellar hook capping protein [K02389]
- CtCNB1_0434: FlgE [K02390]
- CtCNB1_0435: flagellar basal-body rod protein FlgF [K02391]
- CtCNB1_0436: flagellar basal-body rod protein FlgG [K02392]
- CtCNB1_0437: flagellar L-ring protein [K02393]
- CtCNB1_0438: flagellar P-ring protein [K02394]
- CtCNB1_0439: flagellar rod assembly protein/muramidase FlgJ [K02395]
- CtCNB1_0440: flagellar hook-associated protein FlgK [K02396]
- CtCNB1_0441: flagellar hook-associated protein 3 [K02397]
- CtCNB1_0451: flagellin-like protein [K02406]
- CtCNB1_0452: flagellin-like protein [K02406]
- CtCNB1_0450: flagellar hook-associated 2-like protein [K02407]
- CtCNB1_0449: flagellar protein FliS [K02422]
- CtCNB1_0448: flagellar protein FliT [K02423]
- CtCNB1_0453: MotA/TolQ/ExbB proton channel [K02556]
- CtCNB1_0454: OmpA/MotB [K02557]
- CtCNB1_0429: putative anti-sigma-28 factor, FlgM [K02398]
- CtCNB1_1195: RNA polymerase, sigma 70 subunit, RpoD [K03086]
- CtCNB1_3529: Flagellar transcriptional activator, FlhD [K02403]
- CtCNB1_3530: Flagellar transcriptional activator, FlhC [K02402]
- CtCNB1_4539: RNA polymerase, sigma 54 subunit, RpoN [K03092]
- CtCNB1_0447: RNA polymerase, sigma 28 subunit [K02405]
